Carnitine metabolism in Martelella mediterranea

Class: Amine and polyamine metabolism. Proteins placed by automatic annotation (unreviewed entries).

Member: carnitine 3-dehydrogenase (EC 1.1.1.108). Genes: EDC90_101857 (A0A4R3NR89)
  carnitine + NAD(+) = 3-dehydrocarnitine + NADH + H(+) [RHEA:19265]
